Col3a1
Organism: Rattus norvegicus
Protein name: Collagen alpha-1(III) chain

Receptors in cell-cell communication lists:
Adgrg1 (Adhesion G protein-coupled receptor G1): listed by ConnectomeDB2025; inferred from the human pair; PMID 21768377
Ddr1 (Epithelial discoidin domain-containing receptor 1): listed by ConnectomeDB2025; inferred from the human pair; PMID 9659900
Ddr2: listed by ConnectomeDB2025; inferred from the human pair; PMID 9659900
Itga1 (Integrin alpha-1): listed by ConnectomeDB2025; inferred from the human pair; PMID 16043429
Itga2: listed by ConnectomeDB2025; inferred from the human pair; PMID 14970208, 16043429, 33026975
Itgb1 (Integrin beta-1): listed by ConnectomeDB2025; inferred from the human pair; PMID 14970208
Lair1 (Leukocyte-associated immunoglobulin-like receptor 1): listed by ConnectomeDB2025; inferred from the human pair; PMID 16754721
Oscar: listed by ConnectomeDB2025; inferred from the human pair; PMID 21841309